Organism: Arabidopsis thaliana
Source: MapMan bin assignment (PLAZA 5.0)

Genes assigned to this bin (5):
- CLPP3 (CLP protease proteolytic subunit 3)
- CLPP6 (CLP protease proteolytic subunit 6)
- CLPP5 (nuclear encoded CLP protease 5)
- CLPP4 (CLP protease P4)
- clpP (ATP-dependent Clp protease proteolytic subunit)

MapMan bin: Protein homeostasis > proteolysis > serine-type peptidase activities > chloroplast Clp-type protease complex > proteolytic core component ClpP1/3-6
Identifier: 19.4.2.9.1
Parent bin: Protein homeostasis > proteolysis > serine-type peptidase activities > chloroplast Clp-type protease complex
